Organism: Helianthus annuus
Source: MapMan bin assignment (PLAZA 5.0)

Genes assigned to this bin (1):
- HanXRQChr01g0025791

MapMan bin: Secondary metabolism > terpenoids > carotenoid biosynthesis > xanthophylls > carotenoid hydroxylase activities > carotenoid hydroxylase
Identifier: 9.1.6.2.1.4
Parent bin: Secondary metabolism > terpenoids > carotenoid biosynthesis > xanthophylls > carotenoid hydroxylase activities
